Pathway: Arachidonic acid metabolism - Orcinus orca (killer whale)
KEGG pathway oor00590
Organism: Orcinus orca (killer whale) (Eukaryotes > Animals > Mammals > Artiodactyla)
Genes are placed on KEGG's reference pathway by orthology. The organism may not use every step.
Class: Metabolism > Lipid metabolism

Reactions:
- Phosphatidylcholine <=> Arachidonate. Phosphatidylcholine + H2O <=> 1-Acyl-sn-glycero-3-phosphocholine + Arachidonate (R01317, EC 3.1.1.4). Catalysed by secretory phospholipase A2: PLA2G3 (101274156), 101285862, PLA2G12B (101269636), PLA2G1B (101282600), PLA2G12A (101284911), 101271114, 101271361, PLA2G2F (101271607), 101289960; phospholipase B1, membrane-associated: PLB1 (101277000); cytosolic phospholipase A2: PLA2G4F (101269805), PLA2G4E (101270052), PLA2G4D (101286206), PLA2G4A (101270543), PLA2G4B (117195357); calcium-independent phospholipase A2: PLA2G6 (101277123); HRAS-like suppressor 3: 101288356.
- Arachidonate => Prostaglandin G2. Arachidonate + 2 Oxygen <=> Prostaglandin G2 (R01590, EC 1.14.99.1). Catalysed by prostaglandin-endoperoxide synthase 1: PTGS1 (101274585); prostaglandin-endoperoxide synthase 2: PTGS2 (101270299).
- Prostaglandin G2 => Prostaglandin H2. Prostaglandin H2 + Acceptor + H2O <=> Prostaglandin G2 + Reduced acceptor (R00073, EC 1.14.99.1). Catalysed by prostaglandin-endoperoxide synthase 1: PTGS1; prostaglandin-endoperoxide synthase 2: PTGS2.
- Prostaglandin F2alpha => 15-Keto-prostaglandin F2alpha. Prostaglandin F2alpha + NAD+ <=> 15-Keto-prostaglandin F2alpha + NADH + H+ (R02683, EC 1.1.1.141). Catalysed by 15-hydroxyprostaglandin dehydrogenase (NAD): HPGD (101282003).
- Prostaglandin H2 <=> Prostaglandin E2 (R02265, EC 5.3.99.3). Catalysed by microsomal prostaglandin-E synthase 2: PTGES2 (101276928); microsomal prostaglandin-E synthase 1: PTGES (101285341); cytosolic prostaglandin-E synthase: PTGES3 (101279225).
- Prostaglandin E2 => (5Z,13E)-11alpha-Hydroxy-9,15-dioxoprost-5,13-dienoate. Prostaglandin E2 + NAD+ <=> (5Z,13E)-11alpha-Hydroxy-9,15-dioxoprost-5,13-dienoate + NADH + H+ (R02580, EC 1.1.1.141). Catalysed by 15-hydroxyprostaglandin dehydrogenase (NAD): HPGD.
- (5Z,13E)-11alpha-Hydroxy-9,15-dioxoprost-5,13-dienoate => (5Z)-11alpha-Hydroxy-9,15-dioxoprostanoate. (5Z)-11alpha-Hydroxy-9,15-dioxoprostanoate + NAD+ <=> (5Z,13E)-11alpha-Hydroxy-9,15-dioxoprost-5,13-dienoate + NADH + H+ (R04556, EC 1.3.1.48). Catalysed by prostaglandin reductase 3: PTGR3 (101281851); prostaglandin reductase 1: PTGR1 (101269785); prostaglandin reductase 2: PTGR2 (101277867).
- (5Z,13E)-11alpha-Hydroxy-9,15-dioxoprost-5,13-dienoate => (5Z)-11alpha-Hydroxy-9,15-dioxoprostanoate. (5Z)-11alpha-Hydroxy-9,15-dioxoprostanoate + NADP+ <=> (5Z,13E)-11alpha-Hydroxy-9,15-dioxoprost-5,13-dienoate + NADPH + H+ (R04557, EC 1.3.1.48). Catalysed by prostaglandin reductase 3: PTGR3; prostaglandin reductase 1: PTGR1; prostaglandin reductase 2: PTGR2.
- Prostaglandin E2 => Prostaglandin F2alpha. Prostaglandin F2alpha + NADP+ <=> Prostaglandin E2 + NADPH + H+ (R02581, EC 1.1.1.184, 1.1.1.189). Catalysed by carbonyl reductase 1: 101289691; carbonyl reductase 2: 101271194; carbonyl reductase 3: 101289932.
- Prostaglandin H2 <=> Prostaglandin D2 (R02266, EC 5.3.99.2). Catalysed by prostaglandin-H2 D-isomerase: PTGDS (101280808); prostaglandin-H2 D-isomerase / glutathione transferase: HPGDS (101285619).
- Prostaglandin D2 => 11-epi-Prostaglandin F2alpha. 11-epi-Prostaglandin F2alpha + NADP+ <=> Prostaglandin D2 + H+ + NADPH (R02799, EC 1.1.1.188). Catalysed by aldo-keto reductase family 1 member C3: 101281536, 101273575.
- Prostaglandin H2 <=> Prostaglandin I2 (R02267, EC 5.3.99.4). Catalysed by prostacyclin synthase: PTGIS (101285307).
- Prostaglandin H2 <=> Thromboxane A2 (R02268, EC 5.3.99.5). Catalysed by thromboxane-A synthase: TBXAS1 (101279392).
- Prostaglandin H2 => Prostaglandin F2alpha. Thioredoxin + Prostaglandin H2 <=> Thioredoxin disulfide + Prostaglandin F2alpha (R09506, EC 1.11.1.20). Catalysed by prostamide/prostaglandin F2alpha synthase: PRXL2B (101284921).
- Arachidonate => 15(S)-HPETE. Arachidonate + Oxygen <=> 15(S)-HPETE (R01593, EC 1.13.11.33). Catalysed by arachidonate 15-lipoxygenase: ALOX15 (101281563); arachidonate 15-lipoxygenase (second type) / 8-lipoxygenase (S-type): 101281720.
- 15(S)-HPETE => (15S)-15-Hydroxy-5,8,11-cis-13-trans-eicosatetraenoate. 2 Glutathione + 15(S)-HPETE <=> Glutathione disulfide + (15S)-15-Hydroxy-5,8,11-cis-13-trans-eicosatetraenoate + H2O (R07035, EC 1.11.1.12). Catalysed by phospholipid-hydroperoxide glutathione peroxidase: GPX4 (101270118).
- 15(S)-HPETE <=> 15H-11,12-EETA (R07042, EC 1.14.14.1). Catalysed by cytochrome P450 family 2 subfamily C: 101280390, 101281073; cytochrome P450 family 2 subfamily J: 101287985.
- 15H-11,12-EETA => 11,12,15-THETA. 15H-11,12-EETA + H2O <=> 11,12,15-THETA (R07044, EC 1.14.14.1). Catalysed by cytochrome P450 family 2 subfamily J: 101287985.
- 15(S)-HPETE <=> 11H-14,15-EETA (R07043, EC 1.14.14.1). Catalysed by cytochrome P450 family 2 subfamily C: 101280390, 101281073; cytochrome P450 family 2 subfamily J: 101287985.
- 11H-14,15-EETA => 11,14,15-THETA. 11H-14,15-EETA + H2O <=> 11,14,15-THETA (R07045, EC 1.14.14.1). Catalysed by cytochrome P450 family 2 subfamily J: 101287985.
- Arachidonate => 5(S)-HPETE. Arachidonate + Oxygen <=> 5(S)-HPETE (R01595, EC 1.13.11.34). Catalysed by arachidonate 5-lipoxygenase: ALOX5 (101283796).
- 5(S)-HPETE => Leukotriene A4. 5(S)-HPETE <=> Leukotriene A4 + H2O (R03058, EC 1.13.11.34). Catalysed by arachidonate 5-lipoxygenase: ALOX5.
- Leukotriene A4 => Leukotriene B4. Leukotriene A4 + H2O <=> Leukotriene B4 (R03057, EC 3.3.2.6). Catalysed by leukotriene-A4 hydrolase: LTA4H (101284157).
- Leukotriene B4 => 12-Keto-leukotriene B4. Leukotriene B4 + NAD+ <=> 12-Keto-leukotriene B4 + H+ + NADH (R03863, EC 1.3.1.48). Catalysed by prostaglandin reductase 3: PTGR3; prostaglandin reductase 1: PTGR1; prostaglandin reductase 2: PTGR2.
- Leukotriene B4 => 12-Keto-leukotriene B4. Leukotriene B4 + NADP+ <=> 12-Keto-leukotriene B4 + H+ + NADPH (R03864, EC 1.3.1.48). Catalysed by prostaglandin reductase 3: PTGR3; prostaglandin reductase 1: PTGR1; prostaglandin reductase 2: PTGR2.
- Leukotriene A4 => Leukotriene C4. Leukotriene A4 + Glutathione <=> Leukotriene C4 (R03059, EC 4.4.1.20). Catalysed by leukotriene-C4 synthase: LTC4S (101285904).
- Leukotriene C4 => Leukotriene D4. Leukotriene C4 + H2O <=> Leukotriene D4 + L-Glutamate (R09875, EC 3.4.19.14). Catalysed by gamma-glutamyltranspeptidase / glutathione hydrolase / leukotriene-C4 hydrolase: GGT5 (101276857), GGT1 (101277450).
- 5(S)-HPETE => 5(S)-HETE. 2 Glutathione + 5(S)-HPETE <=> Glutathione disulfide + 5(S)-HETE + H2O (R07034, EC 1.11.1.12). Catalysed by phospholipid-hydroperoxide glutathione peroxidase: GPX4.
- Arachidonate => 12(S)-HPETE. Arachidonate + Oxygen <=> 12(S)-HPETE (R01596, EC 1.13.11.31). Catalysed by arachidonate 12-lipoxygenase: ALOX12 (101279538).
- 12(S)-HPETE <=> Hepoxilin A3 (R07039, EC 5.4.4.7). Catalysed by hydroperoxy icosatetraenoate dehydratase/isomerase: ALOXE3 (101281475).
- 12(S)-HPETE <=> Hepoxilin B3 (R07040, EC 5.4.4.7). Catalysed by hydroperoxy icosatetraenoate dehydratase/isomerase: ALOXE3.
- 12(S)-HPETE => 12(S)-HETE. 2 Glutathione + 12(S)-HPETE <=> Glutathione disulfide + 12(S)-HETE + H2O (R13043, EC 1.11.1.12). Catalysed by phospholipid-hydroperoxide glutathione peroxidase: GPX4.
- 12(S)-HPETE => 12-OxoETE. 12(S)-HPETE <=> 12-OxoETE + H2O (R13045, EC 4.2.1.152). Catalysed by hydroperoxy icosatetraenoate dehydratase/isomerase: ALOXE3.
- 12(R)-HPETE => 12-OxoETE. 12(R)-HPETE <=> 12-OxoETE + H2O (R13044, EC 4.2.1.152). Catalysed by hydroperoxy icosatetraenoate dehydratase/isomerase: ALOXE3.
- Arachidonate => 20-HETE. Arachidonate + [Reduced NADPH---hemoprotein reductase] + Oxygen <=> 20-HETE + [Oxidized NADPH---hemoprotein reductase] + H2O (R07041, EC 1.14.14.80). Catalysed by long-chain fatty acid omega-monooxygenase: 101288653; long-chain fatty acid omega-monooxygenase: 101272104, 101272359, 101283895.
- Arachidonate => 19(S)-HETE. Arachidonate + [Reduced NADPH---hemoprotein reductase] + Oxygen <=> 19(S)-HETE + [Oxidized NADPH---hemoprotein reductase] + H2O (R07046, EC 1.14.14.1, 1.14.14.80, 1.14.14.-). Catalysed by cytochrome P450 family 2 subfamily E1: 101275906; cytochrome P450 family 2 subfamily J: 101287985; long-chain fatty acid omega-monooxygenase: 101288653; long-chain fatty acid omega-monooxygenase: 101272104, 101272359, 101283895.
- Arachidonate => 14,15-EET. Arachidonate + Oxygen + NADPH + H+ <=> 14,15-EET + NADP+ + H2O (R07048, EC 1.14.14.1). Catalysed by cytochrome P450 family 2 subfamily C: 101280390, 101281073; cytochrome P450 family 2 subfamily J: 101287985.
- 14,15-EET => 14,15-DHET. 14,15-EET + H2O <=> 14,15-DHET (R07108, EC 3.3.2.10). Catalysed by soluble epoxide hydrolase / lipid-phosphate phosphatase: EPHX2 (101282222).
- Arachidonate => 11,12-EET. Arachidonate + Oxygen + NADPH + H+ <=> 11,12-EET + NADP+ + H2O (R07050, EC 1.14.14.1). Catalysed by cytochrome P450 family 2 subfamily C: 101280390, 101281073; cytochrome P450 family 2 subfamily J: 101287985; long-chain fatty acid omega-monooxygenase: 101272104, 101272359, 101283895.
- 11,12-EET => 11,12-DHET. 11,12-EET + H2O <=> 11,12-DHET (R07109, EC 3.3.2.10). Catalysed by soluble epoxide hydrolase / lipid-phosphate phosphatase: EPHX2.
- Arachidonate => 8,9-EET. Arachidonate + Oxygen + NADPH + H+ <=> 8,9-EET + NADP+ + H2O (R07051, EC 1.14.14.1). Catalysed by cytochrome P450 family 2 subfamily C: 101280390, 101281073; cytochrome P450 family 2 subfamily J: 101287985.
- 8,9-EET => 8,9-DHET. 8,9-EET + H2O <=> 8,9-DHET (R07110, EC 3.3.2.10). Catalysed by soluble epoxide hydrolase / lipid-phosphate phosphatase: EPHX2.
- Arachidonate => 5,6-EET. Arachidonate + Oxygen + NADPH + H+ <=> 5,6-EET + NADP+ + H2O (R07052, EC 1.14.14.1). Catalysed by cytochrome P450 family 2 subfamily C: 101280390, 101281073; cytochrome P450 family 2 subfamily J: 101287985.
- 5,6-EET => 5,6-DHET. 5,6-EET + H2O <=> 5,6-DHET (R07111, EC 3.3.2.10). Catalysed by soluble epoxide hydrolase / lipid-phosphate phosphatase: EPHX2.
- Arachidonate => 8(S)-HPETE. Arachidonate + Oxygen <=> 8(S)-HPETE (R07053, EC 1.13.11.-). Catalysed by arachidonate 15-lipoxygenase (second type) / 8-lipoxygenase (S-type): 101281720.
- Arachidonate => 16(R)-HETE. Arachidonate + Oxygen + NADPH + H+ <=> 16(R)-HETE + NADP+ + H2O (R07054, EC 1.14.14.1). Catalysed by cytochrome P450 family 2 subfamily C: 101280390, 101281073.

Compounds on the reference map, across all species:
Phosphatidylcholine; Arachidonate; Prostaglandin H2; Prostaglandin E2; Prostaglandin F2alpha; Prostaglandin D2; Leukotriene A4; Prostaglandin I2; Leukotriene B4; Leukotriene C4; Thromboxane A2; 20-Hydroxyleukotriene E4; 15-OxoETE; (5Z)-11alpha-Hydroxy-9,15-dioxoprostanoate; (5Z,13E)-11alpha-Hydroxy-9,15-dioxoprost-5,13-dienoate; (15S)-15-Hydroxy-5,8,11-cis-13-trans-eicosatetraenoate; (5Z,13E)-9alpha-Hydroxy-11,15-dioxoprosta-5,13-dienoate; 5(S)-HETE; 8(R)-HPETE; (5Z,13E)-6,9alpha-Epoxy-11alpha-hydroxy-15-oxoprosta-5,13-dienoate; 20-OH-Leukotriene B4; 5(S)-HPETE; 12-Keto-leukotriene B4; 20-COOH-Leukotriene B4; Leukotriene D4; Leukotriene E4; Prostaglandin A2; Prostaglandin B2; Prostaglandin C2; Prostaglandin G2; Prostaglandin J2; Delta-12-Prostaglandin J2; 11-epi-Prostaglandin F2alpha; 15-Keto-prostaglandin F2alpha; 6-Keto-prostaglandin F1alpha; 6-Keto-prostaglandin E1; Thromboxane B2; 11-Dehydro-thromboxane B2; 12(S)-HPETE; 15(S)-HPETE; Lipoxin A4; Lipoxin B4; Leukotriene F4; 9,11,15-Trihydroxy-prosta-5,13-dien-1-oic acid; 15-Deoxy-Delta12,14-PGJ2; 5-OxoETE; 20-HETE; 19(S)-HETE; 5,6-EET; 8,9-EET; 11,12-EET; 14,15-EET; 5,6-DHET; 8,9-DHET; 11,12-DHET; 14,15-DHET; 8(S)-HETE; 12(S)-HETE; 16(R)-HETE; 9(S)-HETE; 11(R)-HETE; 15H-11,12-EETA; 11,12,15-THETA; 2,3-Dinor-8-iso prostaglandin F2alpha; 2,3-Dinor-8-iso prostaglandin F1alpha; 12-OxoETE; Hepoxilin A3; Trioxilin A3; Hepoxilin B3; Trioxilin B3; 12(R)-HPETE; 11H-14,15-EETA; 11,14,15-THETA; 5,6-Epoxytetraene; 11(R)-HPETE; 9(S)-HPETE; 12(R)-HETE; 8(S)-HPETE; 8(R)-HETE

Related pathways:
- Linoleic acid metabolism
